EMBL GEMs Verrucosispora sediminis CGMCC 4 3550: Cysteine Metabolism
Organism: Verrucosispora sediminis CGMCC 4 3550
9 reactions and 22 genes.
The model file names no subsystems; reactions are grouped by the subsystem or pathway that their identifiers have in BiGG, VMH, KEGG or MetaCyc, so a group may be only a fragment of its pathway.

1. Alanyl aminopeptidase (cys-gly), EC 3.4.13.18
   Cys-Gly + H2O => L-Cysteine + Glycine  (cytosol)
   Genes: WP_093401238.1 or WP_093404937.1 or WP_093408367.1 or WP_093411276.1

2. Cysteine Desulfhydrase, EC 4.4.1.8
   L-Cysteine + H2O => Hydrogen sulfide + Ammonium + Pyruvate  (cytosol)
   Genes: WP_093401615.1 or WP_093406026.1

3. Cysteine synthase, EC 2.5.1.65
   O-Acetyl-L-serine + Hydrogen sulfide => Acetate + L-Cysteine + H+  (cytosol)
   Genes: WP_093401916.1 or WP_093402967.1 or WP_093403974.1 or WP_093408832.1

4. Sulfate adenyltransferase, EC 2.7.7.4
   ATP + GTP + H2O + Sulfate => Adenosine 5'-phosphosulfate + GDP + Phosphate + Diphosphate  (cytosol)
   Genes: WP_093403606.1 or (WP_093408202.1 and WP_093408204.1)

5. Adenylyl-sulfate kinase, EC 2.7.1.25
   Adenosine 5'-phosphosulfate + ATP => ADP + H+ + 3'-Phosphoadenylyl sulfate  (cytosol)
   Genes: WP_093402709.1 or WP_093405031.1 or (WP_093408202.1 and WP_093408204.1)

6. Phosphoadenylyl-sulfate reductase (thioredoxin), EC 1.8.4.8
   3'-Phosphoadenylyl sulfate + Reduced thioredoxin => 2 H+ + Adenosine 3',5'-bisphosphate + Sulfite + Oxidized thioredoxin  (cytosol)
   Genes: WP_093405239.1 or WP_093408323.1 or WP_093409332.1

7. 3',5'-bisphosphate nucleotidase, EC 3.1.3.7
   H2O + Adenosine 3',5'-bisphosphate => AMP + Phosphate  (cytosol)
   Genes: WP_093401326.1 or WP_093402747.1 or WP_093408207.1

8. Serine O-acetyltransferase, EC 2.3.1.30
   Acetyl-CoA + L-Serine <=> O-Acetyl-L-serine + Coenzyme A  (cytosol)
   Genes: WP_093401433.1

9. O-acetyl-L-serine sulfhydrylase, EC 2.5.1.47
   O-Acetyl-L-serine + Thiosulfate => Acetate + S-Sulfo-L-cysteine  (cytosol)
   Genes: WP_093402967.1

Genes: WP_093402709.1, WP_093405031.1, WP_093408202.1, WP_093408204.1, WP_093401238.1, WP_093404937.1, WP_093408367.1, WP_093411276.1, WP_093401326.1, WP_093402747.1, WP_093408207.1, WP_093401615.1, WP_093406026.1, WP_093401916.1, WP_093402967.1, WP_093403974.1, WP_093408832.1, WP_093405239.1, WP_093408323.1, WP_093409332.1, WP_093403606.1, WP_093401433.1